# RNA polymerase - Prescottella soli
KEGG pathway psow03020
Organism: Prescottella soli (Prokaryotes > Bacteria > Actinomycetota > Prescottella)
Genes are placed on KEGG's reference pathway by orthology. The organism may not use every step.
Only part of this genome's gene assignments is listed here.
Class: Genetic Information Processing > Transcription

## Genes
  rpoB (ABI214_19605): DNA-directed RNA polymerase subunit beta [K03043; EC 2.7.7.6]
  rpoZ (ABI214_02980): DNA-directed RNA polymerase subunit omega [K03060; EC 2.7.7.6]
